Transport, extracellular in Turicibacter sanguinis ERR2221386 (part 1 of 2)
Subsystem of AGORA2 Turicibacter sanguinis ERR2221386, a genome-scale metabolic model of Turicibacter sanguinis ERR2221386, version 2.01. It holds 125 reactions and 116 genes.

reaction | equation | compartment | EC | gene rule | PMID
1,2 diacylglycerol transport (extracellular to cytoplasm, n-C18:0) | 1,2-Diacyl-sn-glycerol (dioctadecanoyl, n-C18:0) [extracellular space] → 1,2-Diacyl-sn-glycerol (dioctadecanoyl, n-C18:0) [cytosol] | several | - | - | -
Acetaldehyde Reversible Transport | Acetaldehyde [extracellular space] ⇌ Acetaldehyde [cytosol] | several | - | - | -
N-Acetyl-D-glucosamine transport via PEP:Pyr PTS | N-acetyl-D-glucosamine [extracellular space] + Phosphoenolpyruvate [cytosol] → N-acetyl-D-glucosamine 6-phosphate(2-) [cytosol] + Pyruvate [cytosol] | several | 2.7.1.69 | ERR2221386.contigs.RAST.CDS.2737 and ERR2221386.contigs.RAST.CDS.1556 and unknown gene and ERR2221386.contigs.RAST.CDS.1556 | -
acetate transporter | Acetate [extracellular space] ⇌ Acetate [cytosol] | several | - | - | -
Adenosine Transport Cnt3 | Adenosine [extracellular space] + H+ [extracellular space] ⇌ Adenosine [cytosol] + H+ [cytosol] | several | - | ERR2221386.contigs.RAST.CDS.1990 | -
Adenosylcobalamin transport via ABC system | Adenosylcobalamin [extracellular space] + ATP [cytosol] + H2O [cytosol] → Adenosylcobalamin [cytosol] + ADP [cytosol] + H+ [cytosol] + phosphate [cytosol] | several | - | ERR2221386.contigs.RAST.CDS.2195 and ERR2221386.contigs.RAST.CDS.2197 and ERR2221386.contigs.RAST.CDS.2196 | -
2-oxoglutarate reversible transport via symport | 2-Oxoglutarate [extracellular space] + H+ [extracellular space] ⇌ 2-Oxoglutarate [cytosol] + H+ [cytosol] | several | - | - | -
L-alanyl-L-aspartate transport via ABC system | L-alanyl-L-aspartate [extracellular space] + ATP [cytosol] + H2O [cytosol] → ADP [cytosol] + L-alanyl-L-aspartate [cytosol] + H+ [cytosol] + phosphate [cytosol] | several | - | (ERR2221386.contigs.RAST.CDS.2792 or ERR2221386.contigs.RAST.CDS.571 or ERR2221386.contigs.RAST.CDS.1904 or ERR2221386.contigs.RAST.CDS.915) or (ERR2221386.contigs.RAST.CDS.573 or ERR2221386.contigs.RAST.CDS.913 or ERR2221386.contigs.RAST.CDS.2790 or ERR2221386.contigs.RAST.CDS.1902) or (ERR2221386.contigs.RAST.CDS.2791 or ERR2221386.contigs.RAST.CDS.914 or ERR2221386.contigs.RAST.CDS.1903 or ERR2221386.contigs.RAST.CDS.572) or (ERR2221386.contigs.RAST.CDS.2832 or ERR2221386.contigs.RAST.CDS.575 or ERR2221386.contigs.RAST.CDS.1900 or ERR2221386.contigs.RAST.CDS.911 or ERR2221386.contigs.RAST.CDS.2788) | -
L-alanyl-L-glutamine transport via ABC system | L-alanyl-L-glutamine [extracellular space] + ATP [cytosol] + H2O [cytosol] → ADP [cytosol] + L-alanyl-L-glutamine [cytosol] + H+ [cytosol] + phosphate [cytosol] | several | - | (ERR2221386.contigs.RAST.CDS.915 or ERR2221386.contigs.RAST.CDS.2792 or ERR2221386.contigs.RAST.CDS.1904 or ERR2221386.contigs.RAST.CDS.571) or (ERR2221386.contigs.RAST.CDS.913 or ERR2221386.contigs.RAST.CDS.1902 or ERR2221386.contigs.RAST.CDS.2790 or ERR2221386.contigs.RAST.CDS.573) or (ERR2221386.contigs.RAST.CDS.572 or ERR2221386.contigs.RAST.CDS.1903 or ERR2221386.contigs.RAST.CDS.914 or ERR2221386.contigs.RAST.CDS.2791) or (ERR2221386.contigs.RAST.CDS.911 or ERR2221386.contigs.RAST.CDS.2788 or ERR2221386.contigs.RAST.CDS.2832 or ERR2221386.contigs.RAST.CDS.575 or ERR2221386.contigs.RAST.CDS.1900) | -
L-alanyl-L-glutamate transport via ABC system | L-alanyl-L-glutamate [extracellular space] + ATP [cytosol] + H2O [cytosol] → ADP [cytosol] + L-alanyl-L-glutamate [cytosol] + H+ [cytosol] + phosphate [cytosol] | several | - | (ERR2221386.contigs.RAST.CDS.915 or ERR2221386.contigs.RAST.CDS.2792 or ERR2221386.contigs.RAST.CDS.1904 or ERR2221386.contigs.RAST.CDS.571) or (ERR2221386.contigs.RAST.CDS.2790 or ERR2221386.contigs.RAST.CDS.1902 or ERR2221386.contigs.RAST.CDS.913 or ERR2221386.contigs.RAST.CDS.573) or (ERR2221386.contigs.RAST.CDS.1903 or ERR2221386.contigs.RAST.CDS.572 or ERR2221386.contigs.RAST.CDS.2791 or ERR2221386.contigs.RAST.CDS.914) or (ERR2221386.contigs.RAST.CDS.1900 or ERR2221386.contigs.RAST.CDS.575 or ERR2221386.contigs.RAST.CDS.2832 or ERR2221386.contigs.RAST.CDS.2788 or ERR2221386.contigs.RAST.CDS.911) | -
L-alanylglycine transport via ABC system | L-alanylglycine [extracellular space] + ATP [cytosol] + H2O [cytosol] → ADP [cytosol] + L-alanylglycine [cytosol] + H+ [cytosol] + phosphate [cytosol] | several | - | (ERR2221386.contigs.RAST.CDS.915 or ERR2221386.contigs.RAST.CDS.1904 or ERR2221386.contigs.RAST.CDS.571 or ERR2221386.contigs.RAST.CDS.2792) or (ERR2221386.contigs.RAST.CDS.2790 or ERR2221386.contigs.RAST.CDS.1902 or ERR2221386.contigs.RAST.CDS.913 or ERR2221386.contigs.RAST.CDS.573) or (ERR2221386.contigs.RAST.CDS.2791 or ERR2221386.contigs.RAST.CDS.914 or ERR2221386.contigs.RAST.CDS.1903 or ERR2221386.contigs.RAST.CDS.572) or (ERR2221386.contigs.RAST.CDS.1900 or ERR2221386.contigs.RAST.CDS.575 or ERR2221386.contigs.RAST.CDS.2832 or ERR2221386.contigs.RAST.CDS.2788 or ERR2221386.contigs.RAST.CDS.911) | -
L-alanyl-L-histidine transport via ABC system | L-alanyl-L-histidine [extracellular space] + ATP [cytosol] + H2O [cytosol] → ADP [cytosol] + L-alanyl-L-histidine [cytosol] + H+ [cytosol] + phosphate [cytosol] | several | - | (ERR2221386.contigs.RAST.CDS.1904 or ERR2221386.contigs.RAST.CDS.571 or ERR2221386.contigs.RAST.CDS.2792 or ERR2221386.contigs.RAST.CDS.915) or (ERR2221386.contigs.RAST.CDS.573 or ERR2221386.contigs.RAST.CDS.913 or ERR2221386.contigs.RAST.CDS.1902 or ERR2221386.contigs.RAST.CDS.2790) or (ERR2221386.contigs.RAST.CDS.1903 or ERR2221386.contigs.RAST.CDS.572 or ERR2221386.contigs.RAST.CDS.2791 or ERR2221386.contigs.RAST.CDS.914) or (ERR2221386.contigs.RAST.CDS.575 or ERR2221386.contigs.RAST.CDS.1900 or ERR2221386.contigs.RAST.CDS.2832 or ERR2221386.contigs.RAST.CDS.2788 or ERR2221386.contigs.RAST.CDS.911) | -
L-alanyl-L-leucine transport via ABC system | L-alanyl-L-leucine [extracellular space] + ATP [cytosol] + H2O [cytosol] → ADP [cytosol] + L-alanyl-L-leucine [cytosol] + H+ [cytosol] + phosphate [cytosol] | several | - | (ERR2221386.contigs.RAST.CDS.2792 or ERR2221386.contigs.RAST.CDS.1904 or ERR2221386.contigs.RAST.CDS.571 or ERR2221386.contigs.RAST.CDS.915) or (ERR2221386.contigs.RAST.CDS.573 or ERR2221386.contigs.RAST.CDS.1902 or ERR2221386.contigs.RAST.CDS.2790 or ERR2221386.contigs.RAST.CDS.913) or (ERR2221386.contigs.RAST.CDS.914 or ERR2221386.contigs.RAST.CDS.2791 or ERR2221386.contigs.RAST.CDS.572 or ERR2221386.contigs.RAST.CDS.1903) or (ERR2221386.contigs.RAST.CDS.2832 or ERR2221386.contigs.RAST.CDS.575 or ERR2221386.contigs.RAST.CDS.1900 or ERR2221386.contigs.RAST.CDS.911 or ERR2221386.contigs.RAST.CDS.2788) | -
L-alanyl-L-threonine transport via ABC system | L-alanyl-L-threonine [extracellular space] + ATP [cytosol] + H2O [cytosol] → ADP [cytosol] + L-alanyl-L-threonine [cytosol] + H+ [cytosol] + phosphate [cytosol] | several | - | (ERR2221386.contigs.RAST.CDS.1904 or ERR2221386.contigs.RAST.CDS.571 or ERR2221386.contigs.RAST.CDS.2792 or ERR2221386.contigs.RAST.CDS.915) or (ERR2221386.contigs.RAST.CDS.913 or ERR2221386.contigs.RAST.CDS.2790 or ERR2221386.contigs.RAST.CDS.1902 or ERR2221386.contigs.RAST.CDS.573) or (ERR2221386.contigs.RAST.CDS.572 or ERR2221386.contigs.RAST.CDS.1903 or ERR2221386.contigs.RAST.CDS.914 or ERR2221386.contigs.RAST.CDS.2791) or (ERR2221386.contigs.RAST.CDS.911 or ERR2221386.contigs.RAST.CDS.2788 or ERR2221386.contigs.RAST.CDS.2832 or ERR2221386.contigs.RAST.CDS.575 or ERR2221386.contigs.RAST.CDS.1900) | -
L-alanine transport in via proton symport | L-alanine [extracellular space] + H+ [extracellular space] → L-alanine [cytosol] + H+ [cytosol] | several | - | ERR2221386.contigs.RAST.CDS.1595 | -
Alanine-Sodium symporter | L-alanine [extracellular space] + Sodium [extracellular space] ⇌ L-alanine [cytosol] + Sodium [cytosol] | several | - | ERR2221386.contigs.RAST.CDS.797 | -
arbutin transport via PEP:Pyr PTS | Arbutin [extracellular space] + Phosphoenolpyruvate [cytosol] → Arbutin 6-phosphate [cytosol] + Pyruvate [cytosol] | several | - | ERR2221386.contigs.RAST.CDS.2737 and (ERR2221386.contigs.RAST.CDS.2156 or ERR2221386.contigs.RAST.CDS.2261 or ERR2221386.contigs.RAST.CDS.2262) and (ERR2221386.contigs.RAST.CDS.2156 or ERR2221386.contigs.RAST.CDS.2261 or ERR2221386.contigs.RAST.CDS.2262) and unknown gene and (ERR2221386.contigs.RAST.CDS.2262 or ERR2221386.contigs.RAST.CDS.2261 or ERR2221386.contigs.RAST.CDS.2156) | -
L-arabinose transport via ABC system | L-arabinose [extracellular space] + ATP [cytosol] + H2O [cytosol] → ADP [cytosol] + L-arabinose [cytosol] + H+ [cytosol] + phosphate [cytosol] | several | 3.6.3.17 | (unknown gene and ERR2221386.contigs.RAST.CDS.1248 and unknown gene) or ERR2221386.contigs.RAST.CDS.541 | -
L arginine transport in via proton symport | L-arginine [extracellular space] + H+ [extracellular space] → L-arginine [cytosol] + H+ [cytosol] | several | - | - | -
Y+Lat2 Utilized Transport | L-arginine [extracellular space] + Ornithine [cytosol] ⇌ L-arginine [cytosol] + Ornithine [extracellular space] | several | - | ERR2221386.contigs.RAST.CDS.1549 | -
Biotin transport via ABC system | ATP [cytosol] + Biotin [extracellular space] + H2O [cytosol] → ADP [cytosol] + Biotin [cytosol] + H+ [cytosol] + phosphate [cytosol] | several | - | ERR2221386.contigs.RAST.CDS.2658 | -
Calcium transport via proton antiport, irreversible | calcium(2+) [extracellular space] + H+ [cytosol] → calcium(2+) [cytosol] + H+ [extracellular space] | several | - | ERR2221386.contigs.RAST.CDS.1413 | -
Cob(1)alamin transport via ABC system | ATP [cytosol] + Cob(I)alamin [extracellular space] + H2O [cytosol] → ADP [cytosol] + Cob(I)alamin [cytosol] + H+ [cytosol] + phosphate [cytosol] | several | 3.6.3.33 | ERR2221386.contigs.RAST.CDS.2197 and ERR2221386.contigs.RAST.CDS.2195 and ERR2221386.contigs.RAST.CDS.2196 and unknown gene | -
Cob(II)alamin transport via ABC system | ATP [cytosol] + Cob(II)alamin [extracellular space] + H2O [cytosol] → ADP [cytosol] + Cob(II)alamin [cytosol] + H+ [cytosol] + phosphate [cytosol] | several | - | ERR2221386.contigs.RAST.CDS.2195 and ERR2221386.contigs.RAST.CDS.2197 and ERR2221386.contigs.RAST.CDS.2196 | -
cadmium transport out via ABC system | ATP [cytosol] + Cadmium [cytosol] + H2O [cytosol] → ADP [cytosol] + Cadmium [extracellular space] + H+ [cytosol] + phosphate [cytosol] | several | 3.6.3.3, 3.6.3.46 | ERR2221386.contigs.RAST.CDS.1957 or ERR2221386.contigs.RAST.CDS.2294 or ERR2221386.contigs.RAST.CDS.2277 | -
cellobiose transport via PEPPyr PTS | cellobiose [extracellular space] + Phosphoenolpyruvate [cytosol] → 6-Phospho-beta-D-glucosyl-(1,4)-D-glucose [cytosol] + Pyruvate [cytosol] | several | - | (ERR2221386.contigs.RAST.CDS.35 and ERR2221386.contigs.RAST.CDS.38) or ERR2221386.contigs.RAST.CDS.39 | -
L-cysteinylglycine transport via ABC system | ATP [cytosol] + L-cysteinylglycine [extracellular space] + H2O [cytosol] → ADP [cytosol] + L-cysteinylglycine [cytosol] + H+ [cytosol] + phosphate [cytosol] | several | - | (ERR2221386.contigs.RAST.CDS.2792 or ERR2221386.contigs.RAST.CDS.1904 or ERR2221386.contigs.RAST.CDS.571 or ERR2221386.contigs.RAST.CDS.915) or (ERR2221386.contigs.RAST.CDS.2790 or ERR2221386.contigs.RAST.CDS.1902 or ERR2221386.contigs.RAST.CDS.913 or ERR2221386.contigs.RAST.CDS.573) or (ERR2221386.contigs.RAST.CDS.914 or ERR2221386.contigs.RAST.CDS.2791 or ERR2221386.contigs.RAST.CDS.572 or ERR2221386.contigs.RAST.CDS.1903) or (ERR2221386.contigs.RAST.CDS.911 or ERR2221386.contigs.RAST.CDS.2788 or ERR2221386.contigs.RAST.CDS.2832 or ERR2221386.contigs.RAST.CDS.575 or ERR2221386.contigs.RAST.CDS.1900) | -
CO2 Transporter via Diffusion | CO2 [extracellular space] ⇌ CO2 [cytosol] | several | - | - | -
cobalt transport in/out via permease (no H+) | Co2+ [cytosol] ⇌ Co2+ [extracellular space] | several | - | ERR2221386.contigs.RAST.CDS.2333 | -
chromate transport out via proton antiport | chromate [cytosol] + H+ [extracellular space] ⇌ chromate [extracellular space] + H+ [cytosol] | several | - | ERR2221386.contigs.RAST.CDS.2932 or ERR2221386.contigs.RAST.CDS.3056 or ERR2221386.contigs.RAST.CDS.3057 or ERR2221386.contigs.RAST.CDS.2933 | -
Cytidine Transport in via Proton Symport, Reversible | Cytidine [extracellular space] + H+ [extracellular space] ⇌ Cytidine [cytosol] + H+ [cytosol] | several | - | ERR2221386.contigs.RAST.CDS.1990 | -
deoxyadenosine transport in via proton symport reversible | 2-deoxyadenosine [extracellular space] + H+ [extracellular space] ⇌ 2-deoxyadenosine [cytosol] + H+ [cytosol] | several | - | unknown gene and ERR2221386.contigs.RAST.CDS.1990 | -
D-Alanine Transport via Proton Symport | D-alanine [extracellular space] + H+ [extracellular space] ⇌ D-alanine [cytosol] + H+ [cytosol] | several | - | ERR2221386.contigs.RAST.CDS.1595 | -
M-diaminopimelic acid ABC transport | meso-2,6-Diaminoheptanedioate [extracellular space] + ATP [cytosol] + H2O [cytosol] → meso-2,6-Diaminoheptanedioate [cytosol] + ADP [cytosol] + H+ [cytosol] + phosphate [cytosol] | several | - | - | -
deoxycytidine transport in via proton symport reversible | Deoxycytidine [extracellular space] + H+ [extracellular space] ⇌ Deoxycytidine [cytosol] + H+ [cytosol] | several | - | ERR2221386.contigs.RAST.CDS.1990 | -
2-dehydro-3-deoxy-D-gluconate transport via proton symport, reversible | 2-Dehydro-3-deoxy-D-gluconate [extracellular space] + H+ [extracellular space] ⇌ 2-Dehydro-3-deoxy-D-gluconate [cytosol] + H+ [cytosol] | several | - | ERR2221386.contigs.RAST.CDS.2568 | -
deoxyguanosine transport in via proton symport | Deoxyguanosine [extracellular space] + H+ [extracellular space] → Deoxyguanosine [cytosol] + H+ [cytosol] | several | - | ERR2221386.contigs.RAST.CDS.1990 | -
deoxyinosine transport in via proton symport | Deoxyinosine [extracellular space] + H+ [extracellular space] → Deoxyinosine [cytosol] + H+ [cytosol] | several | - | ERR2221386.contigs.RAST.CDS.1990 | -
deoxyuridine transport in via proton symport | Deoxyuridine [extracellular space] + H+ [extracellular space] → Deoxyuridine [cytosol] + H+ [cytosol] | several | - | ERR2221386.contigs.RAST.CDS.1990 | -
D-Lactate Transport via Proton Symport | H+ [extracellular space] + D-lactate [extracellular space] ⇌ H+ [cytosol] + D-lactate [cytosol] | several | - | - | -
Ethanolamine transport in via proton symport | Ethanolamine [extracellular space] + H+ [extracellular space] → Ethanolamine [cytosol] + H+ [cytosol] | several | - | ERR2221386.contigs.RAST.CDS.2366 | -
ethanol reversible transport via proton symport | Ethanol [extracellular space] + H+ [extracellular space] ⇌ Ethanol [cytosol] + H+ [cytosol] | several | - | - | -
iron (II) transport via ABC system | ATP [cytosol] + Fe2+ [extracellular space] + H2O [cytosol] → ADP [cytosol] + Fe2+ [cytosol] + H+ [cytosol] + phosphate [cytosol] | several | - | ERR2221386.contigs.RAST.CDS.2314 or ERR2221386.contigs.RAST.CDS.268 | -
iron (III) transport via ABC system | ATP [cytosol] + Fe3+ [extracellular space] + H2O [cytosol] → ADP [cytosol] + Fe3+ [cytosol] + H+ [cytosol] + phosphate [cytosol] | several | 3.6.3.30 | - | -
Folate Transport via Proton Symport | Folate [extracellular space] + H+ [extracellular space] ⇌ Folate [cytosol] + H+ [cytosol] | several | - | - | -
formate transport in via proton symport | Formate [extracellular space] + H+ [extracellular space] ⇌ Formate [cytosol] + H+ [cytosol] | several | - | ERR2221386.contigs.RAST.CDS.653 or ERR2221386.contigs.RAST.CDS.1026 | -
D-fructose transport via PEP:Pyr PTS | D-Fructose [extracellular space] + Phosphoenolpyruvate [cytosol] → D-Fructose 1-phosphate [cytosol] + Pyruvate [cytosol] | several | - | unknown gene and ERR2221386.contigs.RAST.CDS.1850 and ERR2221386.contigs.RAST.CDS.1850 and ERR2221386.contigs.RAST.CDS.2737 and ERR2221386.contigs.RAST.CDS.1850 | -
Galactitol transport via PEP:Pyr PTS | galactitol [extracellular space] + Phosphoenolpyruvate [cytosol] → Galactitol 1-phosphate [cytosol] + Pyruvate [cytosol] | several | - | unknown genes and ERR2221386.contigs.RAST.CDS.2737 and unknown gene | -
D-glucosamine transport via PEP:Pyr PTS | D-Glucosamine [extracellular space] + Phosphoenolpyruvate [cytosol] → D-Glucosamine 6-phosphate [cytosol] + Pyruvate [cytosol] | several | - | unknown gene and ERR2221386.contigs.RAST.CDS.2737 | -
D-glucose transport via ABC system | ATP [cytosol] + D-glucose [extracellular space] + H2O [cytosol] → ADP [cytosol] + D-glucose [cytosol] + H+ [cytosol] + phosphate [cytosol] | several | 3.6.3.17 | (unknown gene and ERR2221386.contigs.RAST.CDS.1248 and unknown gene) or ERR2221386.contigs.RAST.CDS.541 | -
D-glucose transport via PEP:Pyr PTS | D-glucose [extracellular space] + Phosphoenolpyruvate [cytosol] → D-Glucose 6-phosphate [cytosol] + Pyruvate [cytosol] | several | - | ((ERR2221386.contigs.RAST.CDS.2735 or ERR2221386.contigs.RAST.CDS.2680) and (ERR2221386.contigs.RAST.CDS.2680 or ERR2221386.contigs.RAST.CDS.2735) and (ERR2221386.contigs.RAST.CDS.2680 or ERR2221386.contigs.RAST.CDS.2735)) or ((ERR2221386.contigs.RAST.CDS.2735 or ERR2221386.contigs.RAST.CDS.2680) and ERR2221386.contigs.RAST.CDS.2737 and (ERR2221386.contigs.RAST.CDS.2735 or ERR2221386.contigs.RAST.CDS.2680) and unknown gene and (ERR2221386.contigs.RAST.CDS.2735 or ERR2221386.contigs.RAST.CDS.2680)) or ((ERR2221386.contigs.RAST.CDS.2734 or ERR2221386.contigs.RAST.CDS.1932) and (ERR2221386.contigs.RAST.CDS.1932 or ERR2221386.contigs.RAST.CDS.2734)) | -
L-glutamine transport via ABC system | ATP [cytosol] + L-glutamine [extracellular space] + H2O [cytosol] → ADP [cytosol] + L-glutamine [cytosol] + H+ [cytosol] + phosphate [cytosol] | several | 3.6.3.21 | ERR2221386.contigs.RAST.CDS.2573 and unknown genes | -
L-glutamate transport via proton symport, reversible | L-glutamate [extracellular space] + H+ [extracellular space] ⇌ L-glutamate [cytosol] + H+ [cytosol] | several | - | ERR2221386.contigs.RAST.CDS.2343 | -
Glycyl-L-asparagine transport via ABC system | ATP [cytosol] + Glycyl-L-asparagine [extracellular space] + H2O [cytosol] → ADP [cytosol] + Glycyl-L-asparagine [cytosol] + H+ [cytosol] + phosphate [cytosol] | several | - | (ERR2221386.contigs.RAST.CDS.571 or ERR2221386.contigs.RAST.CDS.1904 or ERR2221386.contigs.RAST.CDS.2792 or ERR2221386.contigs.RAST.CDS.915) or (ERR2221386.contigs.RAST.CDS.573 or ERR2221386.contigs.RAST.CDS.913 or ERR2221386.contigs.RAST.CDS.1902 or ERR2221386.contigs.RAST.CDS.2790) or (ERR2221386.contigs.RAST.CDS.914 or ERR2221386.contigs.RAST.CDS.2791 or ERR2221386.contigs.RAST.CDS.572 or ERR2221386.contigs.RAST.CDS.1903) or (ERR2221386.contigs.RAST.CDS.2788 or ERR2221386.contigs.RAST.CDS.911 or ERR2221386.contigs.RAST.CDS.575 or ERR2221386.contigs.RAST.CDS.1900 or ERR2221386.contigs.RAST.CDS.2832) | -
Glycyl-L-aspartate transport via ABC system | ATP [cytosol] + Glycyl-L-aspartate [extracellular space] + H2O [cytosol] → ADP [cytosol] + Glycyl-L-aspartate [cytosol] + H+ [cytosol] + phosphate [cytosol] | several | - | (ERR2221386.contigs.RAST.CDS.915 or ERR2221386.contigs.RAST.CDS.2792 or ERR2221386.contigs.RAST.CDS.571 or ERR2221386.contigs.RAST.CDS.1904) or (ERR2221386.contigs.RAST.CDS.913 or ERR2221386.contigs.RAST.CDS.1902 or ERR2221386.contigs.RAST.CDS.2790 or ERR2221386.contigs.RAST.CDS.573) or (ERR2221386.contigs.RAST.CDS.2791 or ERR2221386.contigs.RAST.CDS.914 or ERR2221386.contigs.RAST.CDS.1903 or ERR2221386.contigs.RAST.CDS.572) or (ERR2221386.contigs.RAST.CDS.911 or ERR2221386.contigs.RAST.CDS.2788 or ERR2221386.contigs.RAST.CDS.2832 or ERR2221386.contigs.RAST.CDS.575 or ERR2221386.contigs.RAST.CDS.1900) | -
sn-Glycerol 3-phosphate transport via ABC system | ATP [cytosol] + Glycerol 3-phosphate [extracellular space] + H2O [cytosol] → ADP [cytosol] + Glycerol 3-phosphate [cytosol] + H+ [cytosol] + phosphate [cytosol] | several | 3.6.3.20 | (ERR2221386.contigs.RAST.CDS.1368 or ERR2221386.contigs.RAST.CDS.1392 or ERR2221386.contigs.RAST.CDS.3070) or ERR2221386.contigs.RAST.CDS.1393 or ERR2221386.contigs.RAST.CDS.1394 | -
Gly-Cys ABC transporter | ATP [cytosol] + Gly-Cys [extracellular space] + H2O [cytosol] → ADP [cytosol] + Gly-Cys [cytosol] + H+ [cytosol] + phosphate [cytosol] | several | - | (ERR2221386.contigs.RAST.CDS.2792 or ERR2221386.contigs.RAST.CDS.571 or ERR2221386.contigs.RAST.CDS.1904 or ERR2221386.contigs.RAST.CDS.915) or (ERR2221386.contigs.RAST.CDS.573 or ERR2221386.contigs.RAST.CDS.913 or ERR2221386.contigs.RAST.CDS.1902 or ERR2221386.contigs.RAST.CDS.2790) or (ERR2221386.contigs.RAST.CDS.1903 or ERR2221386.contigs.RAST.CDS.572 or ERR2221386.contigs.RAST.CDS.2791 or ERR2221386.contigs.RAST.CDS.914) or (ERR2221386.contigs.RAST.CDS.2788 or ERR2221386.contigs.RAST.CDS.911 or ERR2221386.contigs.RAST.CDS.575 or ERR2221386.contigs.RAST.CDS.1900 or ERR2221386.contigs.RAST.CDS.2832) | -
Glycyl-L-glutamine transport via ABC system | ATP [cytosol] + Glycyl-L-glutamine [extracellular space] + H2O [cytosol] → ADP [cytosol] + Glycyl-L-glutamine [cytosol] + H+ [cytosol] + phosphate [cytosol] | several | - | (ERR2221386.contigs.RAST.CDS.2792 or ERR2221386.contigs.RAST.CDS.1904 or ERR2221386.contigs.RAST.CDS.571 or ERR2221386.contigs.RAST.CDS.915) or (ERR2221386.contigs.RAST.CDS.1902 or ERR2221386.contigs.RAST.CDS.2790 or ERR2221386.contigs.RAST.CDS.913 or ERR2221386.contigs.RAST.CDS.573) or (ERR2221386.contigs.RAST.CDS.914 or ERR2221386.contigs.RAST.CDS.2791 or ERR2221386.contigs.RAST.CDS.572 or ERR2221386.contigs.RAST.CDS.1903) or (ERR2221386.contigs.RAST.CDS.2832 or ERR2221386.contigs.RAST.CDS.575 or ERR2221386.contigs.RAST.CDS.1900 or ERR2221386.contigs.RAST.CDS.911 or ERR2221386.contigs.RAST.CDS.2788) | -
Glycyl-L-glutamate transport via ABC system | ATP [cytosol] + Glycyl-L-glutamate [extracellular space] + H2O [cytosol] → ADP [cytosol] + Glycyl-L-glutamate [cytosol] + H+ [cytosol] + phosphate [cytosol] | several | - | (ERR2221386.contigs.RAST.CDS.1904 or ERR2221386.contigs.RAST.CDS.571 or ERR2221386.contigs.RAST.CDS.2792 or ERR2221386.contigs.RAST.CDS.915) or (ERR2221386.contigs.RAST.CDS.573 or ERR2221386.contigs.RAST.CDS.1902 or ERR2221386.contigs.RAST.CDS.2790 or ERR2221386.contigs.RAST.CDS.913) or (ERR2221386.contigs.RAST.CDS.914 or ERR2221386.contigs.RAST.CDS.2791 or ERR2221386.contigs.RAST.CDS.572 or ERR2221386.contigs.RAST.CDS.1903) or (ERR2221386.contigs.RAST.CDS.575 or ERR2221386.contigs.RAST.CDS.1900 or ERR2221386.contigs.RAST.CDS.2832 or ERR2221386.contigs.RAST.CDS.2788 or ERR2221386.contigs.RAST.CDS.911) | -